Tyrosine metabolism in Fervidobacterium islandicum
Subsystem of KBase model GCF_000767275.2, a genome-scale metabolic model of Fervidobacterium islandicum. It holds 6 reactions.
The model file names no subsystems; reactions are grouped by the subsystem or pathway that their identifiers have in BiGG, VMH, KEGG or MetaCyc, so a group may be only a fragment of its pathway.

- H+ + Fumarate + Acetoacetate => H2O + Fumarylacetoacetate in the cytosol. 4-fumarylacetoacetate fumarylhydrolase (EC 3.7.1.2), no gene assigned.
- Fumarylacetoacetate => 4-Maleylacetoacetate in the cytosol. 4-Maleylacetoacetate cis-trans-isomerase (EC 5.2.1.2), no gene assigned.
- H+ + 4-Maleylacetoacetate => O2 + Homogentisate in the cytosol. Homogentisate:oxygen 1,2-oxidoreductase (decyclizing) (EC 1.13.11.5), no gene assigned.
- Pyruvate + H+ + Fumarate => H2O + 3-Fumarylpyruvate in the cytosol. 3-fumarylpyruvate fumarylhydrolase (EC 3.7.1.-, 3.7.1.20, 3.7.1.5), no gene assigned.
- 3-Fumarylpyruvate => Maleylpyruvate in the cytosol. 3-Maleylpyruvate cis-trans-isomerase (EC 5.2.1.2, 5.2.1.4), no gene assigned.
- H+ + Maleylpyruvate => O2 + Gentisate in the cytosol. Gentisate:oxygen 1,2-oxidoreductase (decyclizing) (EC 1.13.11.4), no gene assigned.